glucosinolate biosynthesis from phenylalanine in Minicystis rosea
Subsystem of Minicystis-rosea (paromita98/RECONSTRUCTION-OF-GENOME-SCALE-METABOLIC-MODEL), a genome-scale metabolic model of Minicystis rosea. It holds 7 reactions and 4 genes.

- H2O + L-Cysteine -> Pyruvate + H+ + NH3 + H2S in the cytosol. L-Cysteine hydrogen-sulfide-lyase (deaminating; pyruvate-forming) (EC 4.4.1.1, 4.2.1.15), encoded by NZ_CP016211_1_13110955_13112073 or NZ_CP016211_1_5854424_5853300 or NZ_CP016211_1_9804865_9805869.
- H2O + L-Cystine <-> Pyruvate + NH3 + Thiocysteine in the cytosol. L-Cystine L-Cysteine-lyase (deaminating) (EC 4.4.1.1, 4.2.1.15), encoded by NZ_CP016211_1_13110955_13112073 or NZ_CP016211_1_5854424_5853300 or NZ_CP016211_1_9804865_9805869.
- H2O + Cystathionine -> Pyruvate + NH3 + Homocysteine in the cytosol. Cystathionine L-homocysteine-lyase (deaminating) (EC 4.4.1.13, 4.4.1.6, 4.4.1.8), encoded by NZ_CP016211_1_13110910_13112079.
- H2O + Selenocystathionine -> Pyruvate + NH3 + Selenohomocysteine in the cytosol. Selenocystathionine L-homocysteine-lyase (deaminating) (EC 4.4.1.13, 4.4.1.6, 4.4.1.8), encoded by NZ_CP016211_1_13110910_13112079.
- H+ + H2O + S-Alkyl-L-cysteine -> Pyruvate + NH3 + Alkyl thiol in the cytosol. S-Alkyl-L-cysteine alkylthiol-lyase (deaminating) (EC 4.4.1.13, 4.4.1.6, 4.4.1.8), encoded by NZ_CP016211_1_13110910_13112079.
- H+ + H2O + S-Aryl-L-cysteine -> Pyruvate + NH3 + RSH in the cytosol. RS-CH2-CH(NH3+)COO- thiol-lyase (deaminating) (EC 4.4.1.13, 4.4.1.6, 4.4.1.8), encoded by NZ_CP016211_1_13110910_13112079.
- H2O + (2R)-2-azaniumyl-4-{[(2R)-2-azaniumyl-2-carboxylatoethyl]sulfanyl}butanoate -> Pyruvate + NH3 + Homocysteine in the cytosol. L-cystathionine L-homocysteine-lyase (deaminating; pyruvate-forming) (EC 4.4.1.13, 4.4.1.6, 4.4.1.8), encoded by NZ_CP016211_1_13110910_13112079.